A KEGG organism pathway
Organism: Corynebacterium auriscanis (Prokaryotes > Bacteria > Actinomycetota > Corynebacterium)
Projected from a reference pathway through KEGG orthologs, so not all of it need apply to this organism.
Only part of this genome's gene assignments is listed here.

Reactions:
- (6Z,9Z,12Z,15Z,18Z,21Z)-Tetracosahexaenoyl-CoA => (2E,6Z,9Z,12Z,15Z,18Z,21Z)-Tetracosaheptaenoyl-CoA. (6Z,9Z,12Z,15Z,18Z,21Z)-Tetracosahexaenoyl-CoA + Oxygen <=> (2E,6Z,9Z,12Z,15Z,18Z,21Z)-Tetracosaheptaenoyl-CoA + Hydrogen peroxide (R07934, EC 1.3.3.6). Catalysed by acyl-CoA oxidase: mmgC4 (CAURIC_10425).
- (6Z,9Z,12Z,15Z,18Z)-Tetracosapentaenoyl-CoA => (2E,6Z,9Z,12Z,15Z,18Z)-Tetracosahexaenoyl-CoA. (6Z,9Z,12Z,15Z,18Z)-Tetracosapentaenoyl-CoA + Oxygen <=> (2E,6Z,9Z,12Z,15Z,18Z)-Tetracosahexaenoyl-CoA + Hydrogen peroxide (R07950, EC 1.3.3.6). Catalysed by acyl-CoA oxidase: mmgC4.
- Palmitoyl-CoA => Hexadecanoic acid. Palmitoyl-CoA + H2O <=> CoA + Hexadecanoic acid (R01274, EC 3.1.2.20). Catalysed by acyl-CoA thioesterase II: tesB (CAURIC_05800).
- Links Stearoyl-CoA and Oleoyl-CoA. Stearoyl-CoA + NADPH + H+ + Oxygen <=> Oleoyl-CoA + NADP+ + 2 H2O (R12048, EC 1.14.19.-). Catalysed by NADPH-dependent stearoyl-CoA 9-desaturase: desA3 (CAURIC_06825).

Name of this pathway: Biosynthesis of unsaturated fatty acids - Corynebacterium auriscanis
KEGG pathway caus01040
Class: Metabolism > Lipid metabolism
